Ectoine biosynthesis in Streptomyces pacificus

Class: Amine and polyamine biosynthesis. Proteins placed by automatic annotation (unreviewed entries).

Sub-pathway: L-ectoine from L-aspartate 4-semialdehyde
Step 1 of 3: diaminobutyrate--2-oxoglutarate transaminase (EC 2.6.1.76). Genes: ectB (SCWH03_15030, A0A6A0ARD3), ectB (SCWH03_19870, A0A6A0ATH8)
  L-2,4-diaminobutanoate + 2-oxoglutarate = L-aspartate 4-semialdehyde + L-glutamate [RHEA:11160]
Step 2 of 3: diaminobutyrate acetyltransferase (EC 2.3.1.178). Genes: ectA (SCWH03_15040, A0A6A0AQL2)
  L-2,4-diaminobutanoate + acetyl-CoA = (2S)-4-acetamido-2-aminobutanoate + CoA + H(+) [RHEA:16901]
Step 3 of 3: ectoine synthase (EC 4.2.1.108). Genes: ectC (SCWH03_15020, A0A6A0AUL1)
  (2S)-4-acetamido-2-aminobutanoate = L-ectoine + H2O [RHEA:17281]
